Pyrimidine metabolism in Geoglobus acetivorans
Subsystem of KBase model GCF_000789255.1, a genome-scale metabolic model of Geoglobus acetivorans. It holds 26 reactions and 21 genes.
The model file names no subsystems; reactions are grouped by the subsystem or pathway that their identifiers have in BiGG, VMH, KEGG or MetaCyc, so a group may be only a fragment of its pathway.

1. ATP:CMP phosphotransferase (rxn00364_c0), EC 2.7.4.14, 2.7.4.25
   ATP + CMP + H+ <-> ADP + CDP  (cytosol)
   Genes: cmk

2. ATP:CDP phosphotransferase (rxn00409_c0), EC 2.7.4.6
   ATP + CDP <-> ADP + CTP  (cytosol)
   Genes: ndk

3. UTP:ammonia ligase(ADP-forming) (rxn00410_c0), EC 6.3.4.2
   ATP + NH3 + UTP <-> ADP + Phosphate + CTP + 2 H+  (cytosol)
   Genes: pyrG

4. 2'-Deoxyuridine 5'-triphosphate:oxydized-thioredoxin 2'-oxidoreductase (rxn05235_c0), EC 1.17.4.2
   CTP + trdrd -> H2O + dCTP + trdox  (cytosol)

5. ATP:dCDP phosphotransferase (rxn01673_c0), EC 2.7.4.6
   ATP + dCDP <-> ADP + dCTP  (cytosol)
   Genes: ndk

6. NADPH:oxidized-thioredoxin oxidoreductase (rxn05289_c0), EC 1.6.4.5, 1.8.1.9
   NADPH + H+ + trdox <-> NADP + trdrd  (cytosol)
   Genes: trxB

7. ATP:dCMP phosphotransferase (rxn01219_c0), EC 2.7.4.14, 2.7.4.25
   ATP + H+ + dCMP <-> ADP + dCDP  (cytosol)
   Genes: cmk

8. dCMP aminohydrolase (rxn01217_c0), EC 3.5.4.12
   H2O + H+ + dCMP -> NH3 + dUMP  (cytosol)
   Genes: GACE_RS00575

9. 2'-Deoxyuridine 5'-monophosphate phosphohydrolase (rxn01521_c0), EC 3.1.3.5
   H2O + dUMP -> Phosphate + Deoxyuridine  (cytosol)
   Genes: surE

10. 5,10-Methylenetetrahydrofolate:dUMP C-methyltransferase (rxn01520_c0), EC 2.1.1.45
   5-10-Methylenetetrahydrofolate + dUMP -> dTMP + Dihydrofolate  (cytosol)
   Genes: GACE_RS01205 and GACE_RS09545 and GACE_RS10595

11. ATP:dTMP phosphotransferase (rxn01513_c0), EC 2.7.4.12, 2.7.4.13, 2.7.4.9
   ATP + H+ + dTMP <-> ADP + dTDP  (cytosol)
   Genes: tmk

12. ATP:dTDP phosphotransferase (rxn01512_c0), EC 2.7.4.6
   ATP + dTDP <-> ADP + TTP  (cytosol)
   Genes: ndk

13. Orotidine-5'-phosphate:diphosphate phospho-alpha-D-ribosyl-transferase (rxn01362_c0), EC 2.4.2.10
   PRPP + Orotate -> PPi + H+ + Orotidylic acid  (cytosol)
   Genes: pyrE and GACE_RS08670

14. orotidine-5'-phosphate carboxy-lyase (UMP-forming) (rxn00710_c0), EC 4.1.1.23
   H+ + Orotidylic acid -> CO2 + UMP  (cytosol)
   Genes: pyrF

15. ATP:UMP phosphotransferase (rxn00119_c0), EC 2.7.4.14, 2.7.4.22, 2.7.4.4
   ATP + H+ + UMP -> ADP + UDP  (cytosol)

16. UDP-glucose glucophosphohydrolase (rxn00212_c0), EC 3.6.1.45, 3.6.1.8, 3.6.1.9
   2 H+ + Glucose-1-phosphate + UMP -> H2O + UDP-glucose  (cytosol)

17. (S)-Dihydroorotate amidohydrolase (rxn01465_c0), EC 3.5.2.3
   H2O + S-Dihydroorotate <-> H+ + N-Carbamoyl-L-aspartate  (cytosol)
   Genes: GACE_RS01050

18. ITP:cytidine 5'-phosphotransferase (rxn00707_c0), EC 2.7.1.48
   ITP + Cytidine <-> CMP + H+ + IDP  (cytosol)
   Genes: cmk

19. uracil hydro-lyase (adding D-ribose 5-phosphate;pseudouridine-5'-phosphate-forming) (rxn00776_c0), EC 3.2.-.-, 4.2.1.70
   Uracil + ribose-5-phosphate -> H2O + Pseudouridine 5'-phosphate  (cytosol)
   Genes: truA

20. UMP:diphosphate phospho-alpha-D-ribosyltransferase (rxn00711_c0), EC 2.4.2.9
   Uracil + PRPP -> PPi + H+ + UMP  (cytosol)
   Genes: upp

21. ATP:dUDP phosphotransferase (rxn01678_c0), EC 2.7.4.6
   ATP + dUDP <-> ADP + dUTP  (cytosol)
   Genes: ndk

22. dUTP nucleotidohydrolase (rxn01519_c0), EC 3.6.1.19, 3.6.1.23
   H2O + dUTP -> PPi + 2 H+ + dUMP  (cytosol)
   Genes: GACE_RS02850

23. hydrogen-carbonate:L-glutamine amido-ligase (ADP-forming, carbamate-phosphorylating) (rxn00414_c0), EC 6.3.5.5
   H2O + 2 ATP + L-Glutamine + H2CO3 -> 2 ADP + Phosphate + L-Glutamate + 2 H+ + Carbamoylphosphate  (cytosol)
   Genes: carB and carA

24. Carbamoyl-phosphate:L-aspartate carbamoyltransferase (rxn01018_c0), EC 2.1.3.2
   L-Aspartate + Carbamoylphosphate -> Phosphate + H+ + N-Carbamoyl-L-aspartate  (cytosol)
   Genes: pyrB or pyrI

25. ATP:UDP phosphotransferase (rxn00117_c0), EC 2.7.4.6
   ATP + UDP <-> ADP + UTP  (cytosol)
   Genes: ndk

26. UTP:L-glutamine amido-ligase (ADP-forming) (rxn00412_c0), EC 6.3.4.2
   H2O + ATP + L-Glutamine + UTP -> ADP + Phosphate + L-Glutamate + CTP + 2 H+  (cytosol)
   Genes: pyrG